A KEGG organism pathway
Organism: Hydrogenovibrio thermophilus (Prokaryotes > Bacteria > other Gammaproteobacteria > Hydrogenovibrio)
Projected from a reference pathway through KEGG orthologs, so not all of it need apply to this organism.

## Reaction sequence 1
1) Pantothenate => D-4'-Phosphopantothenate. ATP + Pantothenate <=> ADP + D-4'-Phosphopantothenate (R03018, EC 2.7.1.33). Catalysed by type III pantothenate kinase: EPV75_10710.
2) D-4'-Phosphopantothenate => (R)-4'-Phosphopantothenoyl-L-cysteine. CTP + D-4'-Phosphopantothenate + L-Cysteine <=> CMP + Diphosphate + (R)-4'-Phosphopantothenoyl-L-cysteine (R04231, EC 6.3.2.5). Catalysed by phosphopantothenoylcysteine decarboxylase / phosphopantothenate---cysteine ligase: coaBC (EPV75_10550).
3) (R)-4'-Phosphopantothenoyl-L-cysteine => Pantetheine 4'-phosphate. (R)-4'-Phosphopantothenoyl-L-cysteine <=> Pantetheine 4'-phosphate + CO2 (R03269, EC 4.1.1.36). Catalysed by phosphopantothenoylcysteine decarboxylase / phosphopantothenate---cysteine ligase: coaBC.
4) Pantetheine 4'-phosphate <=> Dephospho-CoA. ATP + Pantetheine 4'-phosphate <=> Diphosphate + Dephospho-CoA (R03035, EC 2.7.7.3). Catalysed by pantetheine-phosphate adenylyltransferase: EPV75_10630.
5) Dephospho-CoA => CoA. ATP + Dephospho-CoA <=> ADP + CoA (R00130, EC 2.7.1.24). Catalysed by dephospho-CoA kinase: EPV75_03620.

## Reaction sequence 2 (genes listed for only part of it)
1) L-Valine <=> 3-Methyl-2-oxobutanoic acid. L-Valine + 2-Oxoglutarate <=> 3-Methyl-2-oxobutanoic acid + L-Glutamate (R01214, EC 2.6.1.42). Catalysed by branched-chain amino acid aminotransferase: EPV75_03290, ilvE (EPV75_04920).
2) 3-Methyl-2-oxobutanoic acid => 2-Dehydropantoate. 5,10-Methylenetetrahydrofolate + 3-Methyl-2-oxobutanoic acid + H2O <=> Tetrahydrofolate + 2-Dehydropantoate (R01226, EC 2.1.2.11). Catalysed by 3-methyl-2-oxobutanoate hydroxymethyltransferase: panB (EPV75_08205).
3) 2-Dehydropantoate <=> (R)-Pantoate. Reaction R02472. No gene is listed for this step.
4) New starting compound: L-Aspartate => beta-Alanine. L-Aspartate <=> beta-Alanine + CO2 (R00489, EC 4.1.1.11). Catalysed by aspartate 1-decarboxylase: EPV75_08185.
5) (R)-Pantoate + beta-Alanine => Pantothenate. ATP + (R)-Pantoate + beta-Alanine <=> AMP + Diphosphate + Pantothenate (R02473, EC 6.3.2.1). Catalysed by pantoate--beta-alanine ligase: EPV75_08200.

## Further reactions
  CoA + Apo-[acyl-carrier protein] => Acyl-carrier protein + Adenosine 3',5'-bisphosphate. CoA + Apo-[acyl-carrier protein] <=> Adenosine 3',5'-bisphosphate + Acyl-carrier protein (R01625, EC 2.7.8.7). Catalysed by holo-[acyl-carrier protein] synthase: EPV75_04160.
  Pyruvate => (S)-2-Acetolactate. (S)-2-Acetolactate + CO2 <=> 2 Pyruvate (R00226, EC 2.2.1.6). Catalysed by acetolactate synthase I/II/III large subunit: EPV75_00435, EPV75_03835, EPV75_11285; acetolactate synthase I/III small subunit: ilvN (EPV75_03840).
  (S)-2-Acetolactate => (R)-2,3-Dihydroxy-3-methylbutanoate. (R)-2,3-Dihydroxy-3-methylbutanoate + NADP+ <=> (S)-2-Acetolactate + NADPH + H+ (R04439, EC 1.1.1.86). Catalysed by ketol-acid reductoisomerase: ilvC (EPV75_03845).
  (R)-2,3-Dihydroxy-3-methylbutanoate => 3-Methyl-2-oxobutanoic acid. (R)-2,3-Dihydroxy-3-methylbutanoate <=> 3-Methyl-2-oxobutanoic acid + H2O (R04441, EC 4.2.1.9). Catalysed by dihydroxy-acid dehydratase: EPV75_03645.
  Pantetheine => Pantetheine 4'-phosphate. ATP + Pantetheine <=> ADP + Pantetheine 4'-phosphate (R02971, EC 2.7.1.33). Catalysed by type III pantothenate kinase: EPV75_10710.
  N-((R)-Pantothenoyl)-L-cysteine => (R)-4'-Phosphopantothenoyl-L-cysteine. ATP + N-((R)-Pantothenoyl)-L-cysteine <=> ADP + (R)-4'-Phosphopantothenoyl-L-cysteine (R04391, EC 2.7.1.33). Catalysed by type III pantothenate kinase: EPV75_10710.

Name of this pathway: Pantothenate and CoA biosynthesis - Hydrogenovibrio thermophilus
KEGG pathway htr00770
Class: Metabolism > Metabolism of cofactors and vitamins

## Modules complete in this genome
  Valine/isoleucine biosynthesis, pyruvate => valine / 2-oxobutanoate => isoleucine (M00019)
  Coenzyme A biosynthesis, pantothenate => CoA (M00120)
